Organism: Edaphobacter aggregans. Proteins placed by automatic annotation (unreviewed entries).

Sub-pathway: IMP from 5-formamido-1-(5-phospho-D-ribosyl)imidazole-4-carboxamide
Step 1 of 1: IMP cyclohydrolase (EC 3.5.4.10); phosphoribosylaminoimidazolecarboxamide formyltransferase (EC 2.1.2.3). Genes: purH (EDE15_3719, A0A3R9WIR3)
  IMP + H2O = 5-formamido-1-(5-phospho-D-ribosyl)imidazole-4-carboxamide [RHEA:18445]
  (6R)-10-formyltetrahydrofolate + 5-amino-1-(5-phospho-beta-D-ribosyl)imidazole-4-carboxamide = 5-formamido-1-(5-phospho-D-ribosyl)imidazole-4-carboxamide + (6S)-5,6,7,8-tetrahydrofolate [RHEA:22192]

Sub-pathway: N(1)-(5-phospho-D-ribosyl)glycinamide from 5-phospho-alpha-D-ribose 1-diphosphate
Step 1 of 2: amidophosphoribosyltransferase (EC 2.4.2.14). Genes: purF (EDE15_2282, A0A428MIU8)
  5-phospho-beta-D-ribosylamine + L-glutamate + diphosphate = 5-phospho-alpha-D-ribose 1-diphosphate + L-glutamine + H2O [RHEA:14905]
Step 2 of 2: phosphoribosylamine--glycine ligase (EC 6.3.4.13). Genes: purD (EDE15_2280, A0A428MIS9)
  5-phospho-beta-D-ribosylamine + glycine + ATP = N(1)-(5-phospho-beta-D-ribosyl)glycinamide + ADP + phosphate + H(+) [RHEA:17453]

Sub-pathway: N(2)-formyl-N(1)-(5-phospho-D-ribosyl)glycinamide from N(1)-(5-phospho-D-ribosyl)glycinamide (10-formyl THF route)
Step 1 of 1: phosphoribosylglycinamide formyltransferase 1 (EC 2.1.2.2). Genes: purN (EDE15_2168, A0A428MIG9)
  N(1)-(5-phospho-beta-D-ribosyl)glycinamide + (6R)-10-formyltetrahydrofolate = N(2)-formyl-N(1)-(5-phospho-beta-D-ribosyl)glycinamide + (6S)-5,6,7,8-tetrahydrofolate + H(+) [RHEA:15053]

Sub-pathway: 5-amino-1-(5-phospho-D-ribosyl)imidazole from N(2)-formyl-N(1)-(5-phospho-D-ribosyl)glycinamide
Step 1 of 2: phosphoribosylformylglycinamidine synthase (EC 6.3.5.3). Genes: purL (EDE15_2283, A0A428MIR3), purS (EDE15_3170, A0A428ML42)
  N(2)-formyl-N(1)-(5-phospho-beta-D-ribosyl)glycinamide + L-glutamine + ATP + H2O = 2-formamido-N(1)-(5-O-phospho-beta-D-ribosyl)acetamidine + L-glutamate + ADP + phosphate + H(+) [RHEA:17129]
Step 1 of 2: phosphoribosylformylglycinamidine synthase (EC 6.3.5.3); glutaminase (EC 3.5.1.2). Genes: purQ (EDE15_0538, A0A428MDY1)
  N(2)-formyl-N(1)-(5-phospho-beta-D-ribosyl)glycinamide + L-glutamine + ATP + H2O = 2-formamido-N(1)-(5-O-phospho-beta-D-ribosyl)acetamidine + L-glutamate + ADP + phosphate + H(+) [RHEA:17129]
  L-glutamine + H2O = L-glutamate + NH4(+) [RHEA:15889]
Step 2 of 2: phosphoribosylformylglycinamidine cyclo-ligase (EC 6.3.3.1). Genes: purM (EDE15_2159, A0A428MIA2)
  2-formamido-N(1)-(5-O-phospho-beta-D-ribosyl)acetamidine + ATP = 5-amino-1-(5-phospho-beta-D-ribosyl)imidazole + ADP + phosphate + H(+) [RHEA:23032]

Sub-pathway: 5-amino-1-(5-phospho-D-ribosyl)imidazole-4-carboxylate from 5-amino-1-(5-phospho-D-ribosyl)imidazole (N5-CAIR route)
Step 1 of 2: 5-(carboxyamino)imidazole ribonucleotide synthase (EC 6.3.4.18). Genes: purK (EDE15_2556, A0A428MJD7)
  5-amino-1-(5-phospho-beta-D-ribosyl)imidazole + hydrogencarbonate + ATP = 5-carboxyamino-1-(5-phospho-D-ribosyl)imidazole + ADP + phosphate + 2 H(+) [RHEA:19317]
Step 2 of 2: 5-(carboxyamino)imidazole ribonucleotide mutase (EC 5.4.99.18). Genes: purE (EDE15_2555, A0A3R9PA24)
  5-carboxyamino-1-(5-phospho-D-ribosyl)imidazole + H(+) = 5-amino-1-(5-phospho-D-ribosyl)imidazole-4-carboxylate [RHEA:13193]

Sub-pathway: 5-amino-1-(5-phospho-D-ribosyl)imidazole-4-carboxamide from 5-amino-1-(5-phospho-D-ribosyl)imidazole-4-carboxylate
Step 1 of 2: phosphoribosylaminoimidazolesuccinocarboxamide synthase (EC 6.3.2.6). Genes: purC (EDE15_5007, A0A428MR07)
  5-amino-1-(5-phospho-D-ribosyl)imidazole-4-carboxylate + L-aspartate + ATP = (2S)-2-[5-amino-1-(5-phospho-beta-D-ribosyl)imidazole-4-carboxamido]succinate + ADP + phosphate + 2 H(+) [RHEA:22628]
Step 2 of 2: adenylosuccinate lyase (EC 4.3.2.2). Genes: EDE15_5068 (A0A3R9PWI0)
  (2S)-2-[5-amino-1-(5-phospho-beta-D-ribosyl)imidazole-4-carboxamido]succinate = 5-amino-1-(5-phospho-beta-D-ribosyl)imidazole-4-carboxamide + fumarate [RHEA:23920]
  N(6)-(1,2-dicarboxyethyl)-AMP = fumarate + AMP [RHEA:16853]

Pathway: IMP biosynthesis via de novo pathway (purine metabolism) in Edaphobacter aggregans.
